L-isoleucine biosynthesis in Glomus cerebriforme

Class: Amino-acid biosynthesis. Proteins placed by automatic annotation (unreviewed entries).

Sub-pathway: 2-oxobutanoate from L-threonine
Step 1 of 1: threonine ammonia-lyase (EC 4.3.1.19). Genes: C1645_729838 (A0A397S9Y7)
  L-threonine = 2-oxobutanoate + NH4(+) [RHEA:22108]

Sub-pathway: L-isoleucine from 2-oxobutanoate
Step 1 of 4: acetolactate synthase (EC 2.2.1.6). Genes: C1645_758621 (A0A397TJH7)
  2 pyruvate + H(+) = (2S)-2-acetolactate + CO2 [RHEA:25249]
Step 3 of 4: dihydroxy-acid dehydratase (EC 4.2.1.9). Genes: C1645_706754 (A0A397THY6)
  (2R)-2,3-dihydroxy-3-methylbutanoate = 3-methyl-2-oxobutanoate + H2O [RHEA:24809]
  (2R,3R)-2,3-dihydroxy-3-methylpentanoate = (S)-3-methyl-2-oxopentanoate + H2O [RHEA:27694]

Not placed at a step:
Other members. Genes: C1645_768911 (A0A397SXL3), C1645_762238 (A0A397T9F5)
